Organism: Magnolia biondii
Source: MapMan bin assignment (PLAZA 5.0)

Ubiquitin conjugating component Pex4 (1):
MBI01_g30747_MAGBIO

Ubiquitin ligase component Pex12 (1):
MBI07_g12932_MAGBIO

Membrane anchor component Pex22 (2):
MBI03_g22259_MAGBIO MBI06_g15670_MAGBIO

MapMan bin: Protein translocation > peroxisome > importomer translocation system > receptor monoubiquitination system
Identifier: 23.4.1.3
Parent bin: Protein translocation > peroxisome > importomer translocation system
Child terms with annotated genes: Protein translocation > peroxisome > importomer translocation system > receptor monoubiquitination system > ubiquitin conjugating component Pex4 (1); Protein translocation > peroxisome > importomer translocation system > receptor monoubiquitination system > ubiquitin ligase component Pex12 (1); Protein translocation > peroxisome > importomer translocation system > receptor monoubiquitination system > membrane anchor component Pex22 (2)
